Gemmobacter-aquarius (paromita98/RECONSTRUCTION-OF-GENOME-SCALE-METABOLIC-MODEL): adenosylcobalamin biosynthesis from adenosylcobinamide-GDP I
Organism: Paragemmobacter aquarius
6 reactions and 1 gene.

- Nicotinate ribonucleotide + Dimethylbenzimidazole <-> H+ + Niacin + alpha-Ribazole 5'-phosphate in the cytosol. Nicotinate-nucleotide:dimethylbenzimidazole phospho-D-ribosyltransferase (EC 2.4.2.21), encoded by NZ_CP028918_1_2581903_2580986.
- H2O + alpha-Ribazole 5'-phosphate -> Phosphate + alpha-Ribazole in the cytosol. alpha-ribazole 5-phosphate phosphatase (EC 3.1.3.73), no gene assigned.
- alpha-Ribazole + Adenosylcobinamide-GDP <-> H+ + GMP + Calomide in the cytosol. Adenosylcobalamin 5'-phosphate synthase (EC 2.7.8.26), no gene assigned.
- Nicotinate ribonucleotide + 5-hydroxybenzimidazole -> H+ + Niacin + N1-(5-Phospho-alpha-D-ribosyl)-5-hydroxybenzimidazole in the cytosol. Nicotinate-nucleotide 5-hydroxybenzimidazole phosphoribosyltransferase (EC 2.4.2.21), encoded by NZ_CP028918_1_2581903_2580986.
- Adenosylcobinamide-GDP + N1-(5-Phospho-alpha-D-ribosyl)-5-hydroxybenzimidazole -> H+ + GMP + Coalpha-[alpha-(5-hydroxybenzimidazolyl)]-Cobeta-adenosylcobamide 5'-phosphate in the cytosol. adenosylcobinamide-GDP ribazoletransferase (EC 2.7.8.26), no gene assigned.
- H2O + Coalpha-[alpha-(5-hydroxybenzimidazolyl)]-Cobeta-adenosylcobamide 5'-phosphate -> Phosphate + Coalpha-[alpha-(5-hydroxybenzimidazolyl)]-Cobeta-adenosylcobamide in the cytosol. adenosylcobalamin/?-ribazole phosphatase (EC 3.1.3.73), no gene assigned.